Organism: Neisseria dentiae. Proteins placed by automatic annotation (unreviewed entries).

Sub-pathway: FAD from FMN
Step 1 of 1: FAD synthase (EC 2.7.7.2); riboflavin kinase (EC 2.7.1.26). Genes: BWD09_02930 (A0A1X3DEI2)
  FMN + ATP + H(+) = FAD + diphosphate [RHEA:17237]
  riboflavin + ATP = FMN + ADP + H(+) [RHEA:14357]

Pathway: FAD biosynthesis (cofactor biosynthesis) in Neisseria dentiae.
